Pathway: Homologous recombination - Candidatus Nitrotoga sp. AM1P
KEGG pathway nim03440
Organism: Candidatus Nitrotoga sp. AM1P (Prokaryotes > Bacteria > Betaproteobacteria > Nitrotoga)
The steps and any description are KEGG's general ones. This genome's genes are matched to them by orthology.
Class: Genetic Information Processing > Replication and repair

Genes
  recJ (W01_06210): single-stranded-DNA-specific exonuclease [K07462; EC 3.1.-.-]
  ssb (W01_21280): single-stranded DNA-binding protein [K03111]
  recO (W01_04630): DNA repair protein RecO [K03584]
  recR (W01_05550): recombination protein RecR [K06187]
  recA (W01_07920): protein RecA [K03553]
  polA (W01_17140): DNA polymerase I [K02335; EC 2.7.7.7]
  ruvA (W01_07970): Holliday junction ATP-dependent DNA helicase RuvA [K03550]
  ruvB (W01_07980): Holliday junction ATP-dependent DNA helicase RuvB [K03551; EC 5.6.2.4]
  ruvC (W01_07960): crossover junction endodeoxyribonuclease RuvC [K01159; EC 3.1.21.10]
  W01_20450: ATP-dependent DNA helicase RecG [K03655; EC 5.6.2.4]
  dnaE (W01_22830): DNA-directed DNA polymerase [K02337; EC 2.7.7.7]
  dnaN (W01_18630): DNA polymerase III subunit beta [K02338; EC 2.7.7.7]
  W01_05570: hypothetical protein [K02343; EC 2.7.7.7]
  holA (W01_12450): DNA polymerase III subunit delta [K02340; EC 2.7.7.7]
  holB (W01_00740): DNA polymerase III subunit delta' [K02341; EC 2.7.7.7]
  dnaQ (W01_25490): DNA polymerase III subunit epsilon [K02342; EC 2.7.7.7]
  W01_00030: DNA polymerase III subunit chi [K02339; EC 2.7.7.7]
  priA (W01_13330): primosomal protein N' [K04066; EC 5.6.2.4]
  W01_04730: hypothetical protein [K02686]
